L-proline biosynthesis in Pseudoscardovia suis

Class: Amino-acid biosynthesis. Proteins placed by automatic annotation (unreviewed entries).

Sub-pathway: L-glutamate 5-semialdehyde from L-glutamate
Step 1 of 2: glutamate 5-kinase (EC 2.7.2.11). Genes: proB (PSSU_0174, A0A261F3W0)
  L-glutamate + ATP = L-glutamyl 5-phosphate + ADP [RHEA:14877]
Step 2 of 2: glutamate-5-semialdehyde dehydrogenase (EC 1.2.1.41). Genes: proA (PSSU_0808, A0A261EYW6)
  L-glutamate 5-semialdehyde + phosphate + NADP(+) = L-glutamyl 5-phosphate + NADPH + H(+) [RHEA:19541]

Sub-pathway: L-proline from L-glutamate 5-semialdehyde
Step 1 of 1: pyrroline-5-carboxylate reductase (EC 1.5.1.2). Genes: proC (PSSU_0760, A0A261EYQ6)
  L-proline + NADP(+) = (S)-1-pyrroline-5-carboxylate + NADPH + 2 H(+) [RHEA:14109]
  L-proline + NAD(+) = (S)-1-pyrroline-5-carboxylate + NADH + 2 H(+) [RHEA:14105]
